phosphatidylcholine acyl editing in Saccharina latissima
Subsystem of 16bestgem Saccharina latissima FEMALE, a genome-scale metabolic model of Saccharina latissima. It holds 3 reactions and 36 genes.

- a long-chain fatty acid + CoA + ATP => a long-chain fatty acyl-CoA + diphosphate + AMP in the cytosol. Palmitate:CoA ligase (AMP-forming), encoded by (S_latissima_F_contig152_3645_1 and S_latissima_F_contig152_3644_1) or (S_latissima_F_contig1647_4336_1) or (S_latissima_F_contig1752_4825_1) or (S_latissima_F_contig1094_757_1) or (S_latissima_F_contig1910_5537_1) or (S_latissima_F_contig2_5910_1) or (S_latissima_F_contig152_3644_1) or (S_latissima_F_contig152_3645_1) or (S_latissima_F_contig60_13812_1) or (S_latissima_F_contig453_11991_1) or (S_latissima_F_contig602_13837_1) or (S_latissima_F_contig78_15639_1) or (S_latissima_F_contig1818_5126_1 and S_latissima_F_contig1818_5127_1 and S_latissima_F_contig970_17469_1).
- an acyl-CoA + a 2-lysophosphatidylcholine <=> a phosphatidylcholine + CoA in the cytosol. 1-acyl-sn-glycero-3-phosphocholine acyltransferase, encoded by (S_latissima_F_contig90_16838_1 and S_latissima_F_contig90_16837_1 and S_latissima_F_contig90_16839_1) or (S_latissima_F_contig1477_3436_1 and S_latissima_F_contig1138_1150_1) or (S_latissima_F_contig165_4356_1) or (S_latissima_F_contig157_3928_1) or (S_latissima_F_contig971_17475_1) or (S_latissima_F_contig723_15112_1).
- a phosphatidylcholine + H2O => a 2-lysophosphatidylcholine + a fatty acid + H+ in the cytosol. Lecithinase A, encoded by (S_latissima_F_contig1346_2559_1) or (S_latissima_F_contig998_17658_1) or (S_latissima_F_contig378_10730_1) or (S_latissima_F_contig572_13504_1) or (S_latissima_F_contig525_12992_1) or (S_latissima_F_contig1865_5322_1) or (S_latissima_F_contig132_2436_1) or (S_latissima_F_contig850_16394_1) or (S_latissima_F_contig132_2437_1) or (S_latissima_F_contig373_10667_1) or (S_latissima_F_contig2231_6876_1) or (S_latissima_F_contig2231_6876_1 and S_latissima_F_contig132_2437_1 and S_latissima_F_contig132_2436_1) or (S_latissima_F_contig144_3193_1) or (S_latissima_F_contig41_11292_1).